Urea cycle in Parabacteroides gordonii DSM 23371
Subsystem of AGORA2 Parabacteroides gordonii DSM 23371, a genome-scale metabolic model of Parabacteroides gordonii DSM 23371, version 2.01. It holds 7 reactions and 8 genes.
Reactions are grouped by the subsystem they have in other AGORA2 strains.

reaction | equation | compartment | EC | gene rule | PMID
Acetylornithine deacetylase, reversible | N(2)-acetyl-L-ornithine + H2O <=> Acetate + Ornithine | cytoplasm | 3.5.1.14, 3.5.1.16 | g.207225.CDS.1792 or g.207225.CDS.1004 | -
L Citrulline N5 carbamoyldihydrolase | L-citrulline + H2O + 2 H+ <=> CO2 + Ammonium + Ornithine | cytoplasm | - | g.207225.CDS.2434 | -
Ornithine Decarboxylase | H+ + Ornithine => CO2 + Putrescine | cytoplasm | 4.1.1.17 | g.207225.CDS.1700 | -
N-acetyl-g-glutamyl-phosphate reductase | 2-acetamido-5-oxopentanoate + NADP+ + phosphate <=> N-acetyl-L-gamma-glutamyl phosphate(3-) + H+ + NADPH | cytoplasm | 1.2.1.38 | g.207225.CDS.3666 | -
Arginase | L-arginine + H2O => Ornithine + Urea | cytoplasm | 3.5.3.1 | g.207225.CDS.4088 or g.207225.CDS.4029 | -
L-Glutamate 5-Semialdehyde Dehydratase (Spontaneous) | L-Glutamate 5-semialdehyde => 1-Pyrroline-5-carboxylate + H2O + H+ | cytoplasm | - | - | -
2-Oxoglutaramate Amidohydrolase | 2-oxoglutaramate + H2O => 2-Oxoglutarate + Ammonium | cytoplasm | 3.5.1.111, 3.5.1.3 | g.207225.CDS.2290 | -

Genes: g.207225.CDS.1792, g.207225.CDS.1004, g.207225.CDS.3666, g.207225.CDS.4088, g.207225.CDS.4029, g.207225.CDS.2434, g.207225.CDS.1700, g.207225.CDS.2290